Protein homeostasis > protein quality control > Hsp60 chaperone system > Hsp60-co-chaperone (Hsp10)
Hordeum vulgare, MapMan bin assignment (PLAZA 5.0)

Identifier: 19.1.7.3
Parent bin: Protein homeostasis > protein quality control > Hsp60 chaperone system

Genes assigned to this bin (3):
- Horvu_MOREX_6H01G107000
- Horvu_MOREX_2H01G172400
- Horvu_MOREX_1H01G348500
